Regulon: Thhalv10007221m.g targets
Species: Eutrema salsugineum
Database: PlantRegMap
Method: promoter motif matches that lie in conserved elements or pass the FunTFBS conservation filter

Targets with a functional binding site (FunTFBS) (121):
Thhalv10000397m.g, Thhalv10000525m.g, Thhalv10000547m.g, Thhalv10000560m.g, Thhalv10000679m.g, Thhalv10001001m.g, Thhalv10001118m.g, Thhalv10001285m.g, Thhalv10001561m.g, Thhalv10002484m.g, Thhalv10002754m.g, Thhalv10003567m.g, Thhalv10004049m.g, Thhalv10004575m.g, Thhalv10004800m.g, Thhalv10005409m.g, Thhalv10005513m.g, Thhalv10005528m.g, Thhalv10005598m.g, Thhalv10005657m.g, Thhalv10005669m.g, Thhalv10005703m.g, Thhalv10005866m.g, Thhalv10005874m.g, Thhalv10006081m.g,
Thhalv10006940m.g, Thhalv10006957m.g, Thhalv10007334m.g, Thhalv10008283m.g, Thhalv10008871m.g, Thhalv10009109m.g, Thhalv10009138m.g, Thhalv10009583m.g, Thhalv10009642m.g, Thhalv10009812m.g, Thhalv10009907m.g, Thhalv10009929m.g, Thhalv10010935m.g, Thhalv10010945m.g, Thhalv10011027m.g, Thhalv10011052m.g, Thhalv10011063m.g, Thhalv10011189m.g, Thhalv10011672m.g, Thhalv10012173m.g, Thhalv10012376m.g, Thhalv10012719m.g, Thhalv10012720m.g, Thhalv10013255m.g, Thhalv10013280m.g,
Thhalv10013331m.g, Thhalv10013914m.g, Thhalv10014272m.g, Thhalv10014334m.g, Thhalv10014366m.g, Thhalv10014584m.g, Thhalv10014999m.g, Thhalv10015345m.g, Thhalv10015404m.g, Thhalv10015488m.g, Thhalv10015654m.g, Thhalv10015823m.g, Thhalv10016300m.g, Thhalv10016337m.g, Thhalv10016999m.g, Thhalv10017002m.g, Thhalv10017272m.g, Thhalv10017474m.g, Thhalv10017489m.g, Thhalv10017644m.g, Thhalv10017878m.g, Thhalv10018579m.g, Thhalv10018830m.g, Thhalv10019133m.g, Thhalv10019315m.g,
Thhalv10019527m.g, Thhalv10019679m.g, Thhalv10019788m.g, Thhalv10019918m.g, Thhalv10020198m.g, Thhalv10020532m.g, Thhalv10020581m.g, Thhalv10021013m.g, Thhalv10021097m.g, Thhalv10021600m.g, Thhalv10021719m.g, Thhalv10021930m.g, Thhalv10022270m.g, Thhalv10022328m.g, Thhalv10022380m.g, Thhalv10022793m.g, Thhalv10022869m.g, Thhalv10023126m.g, Thhalv10023177m.g, Thhalv10023213m.g, Thhalv10023236m.g, Thhalv10024033m.g, Thhalv10024349m.g, Thhalv10024413m.g, Thhalv10024426m.g,
Thhalv10024434m.g, Thhalv10024591m.g, Thhalv10024806m.g, Thhalv10024958m.g, Thhalv10025029m.g, Thhalv10025118m.g, Thhalv10025225m.g, Thhalv10025464m.g, Thhalv10025949m.g, Thhalv10026071m.g, Thhalv10026531m.g, Thhalv10026855m.g, Thhalv10027136m.g, Thhalv10027244m.g, Thhalv10027294m.g, Thhalv10027494m.g, Thhalv10027940m.g, Thhalv10028017m.g, Thhalv10028030m.g, Thhalv10028112m.g, Thhalv10028235m.g

Targets with a motif in a conserved element (216):
Thhalv10000173m.g, Thhalv10000421m.g, Thhalv10000798m.g, Thhalv10001174m.g, Thhalv10001711m.g, Thhalv10002285m.g, Thhalv10002481m.g, Thhalv10002987m.g, Thhalv10003031m.g, Thhalv10003126m.g, Thhalv10003415m.g, Thhalv10003581m.g, Thhalv10003709m.g, Thhalv10003869m.g, Thhalv10004257m.g, Thhalv10004329m.g, Thhalv10004371m.g, Thhalv10004547m.g, Thhalv10004770m.g, Thhalv10005007m.g, Thhalv10005098m.g, Thhalv10005536m.g, Thhalv10005554m.g, Thhalv10005581m.g, Thhalv10005603m.g,
Thhalv10005724m.g, Thhalv10005769m.g, Thhalv10005818m.g, Thhalv10005888m.g, Thhalv10005966m.g, Thhalv10006077m.g, Thhalv10006321m.g, Thhalv10006401m.g, Thhalv10006577m.g, Thhalv10006630m.g, Thhalv10006679m.g, Thhalv10006694m.g, Thhalv10006814m.g, Thhalv10007002m.g, Thhalv10007205m.g, Thhalv10007282m.g, Thhalv10007345m.g, Thhalv10007372m.g, Thhalv10007603m.g, Thhalv10007871m.g, Thhalv10008158m.g, Thhalv10008249m.g, Thhalv10008332m.g, Thhalv10008736m.g, Thhalv10008745m.g,
Thhalv10009166m.g, Thhalv10009290m.g, Thhalv10009350m.g, Thhalv10009397m.g, Thhalv10009439m.g, Thhalv10009454m.g, Thhalv10009661m.g, Thhalv10009687m.g, Thhalv10009852m.g, Thhalv10010133m.g, Thhalv10010147m.g, Thhalv10010148m.g, Thhalv10010542m.g, Thhalv10010560m.g, Thhalv10010657m.g, Thhalv10010717m.g, Thhalv10010907m.g, Thhalv10011011m.g, Thhalv10011748m.g, Thhalv10012092m.g, Thhalv10012102m.g, Thhalv10012422m.g, Thhalv10012505m.g, Thhalv10012576m.g, Thhalv10012634m.g,
Thhalv10012673m.g, Thhalv10012875m.g, Thhalv10012930m.g, Thhalv10012943m.g, Thhalv10013048m.g, Thhalv10013054m.g, Thhalv10013113m.g, Thhalv10013240m.g, Thhalv10013523m.g, Thhalv10013637m.g, Thhalv10013958m.g, Thhalv10014051m.g, Thhalv10014060m.g, Thhalv10014177m.g, Thhalv10014837m.g, Thhalv10014959m.g, Thhalv10015107m.g, Thhalv10015291m.g, Thhalv10015448m.g, Thhalv10015474m.g, Thhalv10015559m.g, Thhalv10015615m.g, Thhalv10015775m.g, Thhalv10015806m.g, Thhalv10015832m.g,
Thhalv10015915m.g, Thhalv10015959m.g, Thhalv10015988m.g, Thhalv10016097m.g, Thhalv10016308m.g, Thhalv10016312m.g, Thhalv10016439m.g, Thhalv10016484m.g, Thhalv10016753m.g, Thhalv10016761m.g, Thhalv10017245m.g, Thhalv10017454m.g, Thhalv10017551m.g, Thhalv10017658m.g, Thhalv10017789m.g, Thhalv10017852m.g, Thhalv10017867m.g, Thhalv10017953m.g, Thhalv10017973m.g, Thhalv10018168m.g, Thhalv10018222m.g, Thhalv10018265m.g, Thhalv10018523m.g, Thhalv10018716m.g, Thhalv10018832m.g,
Thhalv10019021m.g, Thhalv10019138m.g, Thhalv10019389m.g, Thhalv10019436m.g, Thhalv10019459m.g, Thhalv10019546m.g, Thhalv10019652m.g, Thhalv10019670m.g, Thhalv10019954m.g, Thhalv10020132m.g, Thhalv10020212m.g, Thhalv10020272m.g, Thhalv10020372m.g, Thhalv10020444m.g, Thhalv10020580m.g, Thhalv10020627m.g, Thhalv10020656m.g, Thhalv10020693m.g, Thhalv10020804m.g, Thhalv10021052m.g, Thhalv10021179m.g, Thhalv10021240m.g, Thhalv10021280m.g, Thhalv10021384m.g, Thhalv10021429m.g,
Thhalv10021469m.g, Thhalv10021678m.g, Thhalv10021791m.g, Thhalv10021928m.g, Thhalv10022078m.g, Thhalv10022099m.g, Thhalv10022142m.g, Thhalv10022366m.g, Thhalv10022372m.g, Thhalv10022376m.g, Thhalv10022422m.g, Thhalv10022990m.g, Thhalv10022991m.g, Thhalv10023097m.g, Thhalv10023186m.g, Thhalv10023187m.g, Thhalv10023270m.g, Thhalv10023405m.g, Thhalv10023498m.g, Thhalv10023810m.g, Thhalv10024006m.g, Thhalv10024427m.g, Thhalv10024599m.g, Thhalv10024619m.g, Thhalv10025033m.g,
Thhalv10025308m.g, Thhalv10025416m.g, Thhalv10025482m.g, Thhalv10025785m.g, Thhalv10025912m.g, Thhalv10026256m.g, Thhalv10026388m.g, Thhalv10026415m.g, Thhalv10026682m.g, Thhalv10026789m.g, Thhalv10026809m.g, Thhalv10026873m.g, Thhalv10027003m.g, Thhalv10027004m.g, Thhalv10027066m.g, Thhalv10027129m.g, Thhalv10027133m.g, Thhalv10027223m.g, Thhalv10027347m.g, Thhalv10027393m.g, Thhalv10027421m.g, Thhalv10027520m.g, Thhalv10027534m.g, Thhalv10027536m.g, Thhalv10027540m.g,
Thhalv10028144m.g, Thhalv10028148m.g, Thhalv10028149m.g, Thhalv10028160m.g, Thhalv10028221m.g, Thhalv10028284m.g, Thhalv10028388m.g, Thhalv10028507m.g, Thhalv10028565m.g, Thhalv10028746m.g, Thhalv10028913m.g, Thhalv10028924m.g, Thhalv10029037m.g, Thhalv10029284m.g, Thhalv10029291m.g, Thhalv10029359m.g
